5-phospho-alpha-D-ribose 1-diphosphate biosynthesis in Candidatus Accumulibacter phosphatis

Class: Metabolic intermediate biosynthesis. Proteins placed by automatic annotation (unreviewed entries).

Sub-pathway: 5-phospho-alpha-D-ribose 1-diphosphate from D-ribose 5-phosphate (route I)
Step 1 of 1: ribose-phosphate diphosphokinase (EC 2.7.6.1). Genes: prs (ACCUM_4102, A0A5S4F780)
  D-ribose 5-phosphate + ATP = 5-phospho-alpha-D-ribose 1-diphosphate + AMP + H(+) [RHEA:15609]
